A KEGG organism pathway
Organism: Candidatus Nanopelagicus abundans (Prokaryotes > Bacteria > Actinomycetota > Nanopelagicus)
Genes are placed on KEGG's reference pathway by orthology. The organism may not use every step.
Only part of this genome's gene assignments is listed here.

[Genes]
- B1sIIB91_02700: crossover junction endodeoxyribonuclease RuvC [K01159; EC 3.1.21.10]
- B1sIIB91_01585: DNA primase [K02316; EC 2.7.7.101]
- B1sIIB91_02560: DNA polymerase III subunit epsilon [K02342; EC 2.7.7.7]
- B1sIIB91_04885: DNA helicase II / ATP-dependent DNA helicase PcrA [K03657; EC 5.6.2.4]

The pathway described above: Homologous recombination - Candidatus Nanopelagicus abundans
KEGG pathway nab03440
Class: Genetic Information Processing > Replication and repair
